Histidine metabolism - Geminocystis sp. NIES-3708
KEGG pathway gee00340
Organism: Geminocystis sp. NIES-3708 (Prokaryotes > Bacteria > Cyanobacteriota > Geminocystis)
Derived from the reference map by orthology, which does not show that the pathway is active here.
Class: Metabolism > Amino acid metabolism

## Histidine biosynthesis, PRPP => histidine (module M00026, partly present)
(1) 5-Phospho-alpha-D-ribose 1-diphosphate <=> 1-(5-Phospho-D-ribosyl)-ATP. 1-(5-Phospho-D-ribosyl)-ATP + Diphosphate <=> ATP + 5-Phospho-alpha-D-ribose 1-diphosphate (R01071, EC 2.4.2.17). Catalysed by ATP phosphoribosyltransferase: GM3708_2597; ATP phosphoribosyltransferase regulatory subunit: GM3708_2765.
(2) 1-(5-Phospho-D-ribosyl)-ATP => Phosphoribosyl-AMP. 1-(5-Phospho-D-ribosyl)-ATP + H2O <=> Phosphoribosyl-AMP + Diphosphate (R04035, EC 3.6.1.31). Catalysed by phosphoribosyl-AMP cyclohydrolase / phosphoribosyl-ATP pyrophosphohydrolase: GM3708_1969.
(3) Phosphoribosyl-AMP => 5-(5-Phospho-D-ribosylaminoformimino)-1-(5-phosphoribosyl)-imidazole-4-carboxamide. Phosphoribosyl-AMP + H2O <=> 5-(5-Phospho-D-ribosylaminoformimino)-1-(5-phosphoribosyl)-imidazole-4-carboxamide (R04037, EC 3.5.4.19). Catalysed by phosphoribosyl-AMP cyclohydrolase / phosphoribosyl-ATP pyrophosphohydrolase: GM3708_1969.
(4) 5-(5-Phospho-D-ribosylaminoformimino)-1-(5-phosphoribosyl)-imidazole-4-carboxamide <=> N-(5'-Phospho-D-1'-ribulosylformimino)-5-amino-1-(5''-phospho-D-ribosyl)-4-imidazolecarboxamide (R04640, EC 5.3.1.16). Catalysed by phosphoribosylformimino-5-aminoimidazole carboxamide ribotide isomerase: GM3708_600.
(5) N-(5'-Phospho-D-1'-ribulosylformimino)-5-amino-1-(5''-phospho-D-ribosyl)-4-imidazolecarboxamide => D-erythro-1-(Imidazol-4-yl)glycerol 3-phosphate. N-(5'-Phospho-D-1'-ribulosylformimino)-5-amino-1-(5''-phospho-D-ribosyl)-4-imidazolecarboxamide + L-Glutamine <=> D-erythro-1-(Imidazol-4-yl)glycerol 3-phosphate + 1-(5'-Phosphoribosyl)-5-amino-4-imidazolecarboxamide + L-Glutamate (R04558, EC 4.3.2.10). Catalysed by imidazole glycerol-phosphate synthase subunit HisF: GM3708_60; imidazole glycerol-phosphate synthase subunit HisH: GM3708_1133.
(6) D-erythro-1-(Imidazol-4-yl)glycerol 3-phosphate => 3-(Imidazol-4-yl)-2-oxopropyl phosphate. D-erythro-1-(Imidazol-4-yl)glycerol 3-phosphate <=> 3-(Imidazol-4-yl)-2-oxopropyl phosphate + H2O (R03457, EC 4.2.1.19). Catalysed by imidazoleglycerol-phosphate dehydratase: GM3708_3484.
(7) 3-(Imidazol-4-yl)-2-oxopropyl phosphate <=> L-Histidinol phosphate. L-Histidinol phosphate + 2-Oxoglutarate <=> 3-(Imidazol-4-yl)-2-oxopropyl phosphate + L-Glutamate (R03243, EC 2.6.1.9). Catalysed by histidinol-phosphate aminotransferase: GM3708_3123.
(8) L-Histidinol phosphate => L-Histidinol. Reaction R03013. No gene is listed for this step.
(9) L-Histidinol => L-Histidinal. L-Histidinol + NAD+ <=> L-Histidinal + NADH + H+ (R03012, EC 1.1.1.23). Catalysed by histidinol dehydrogenase: GM3708_279.
(10) L-Histidinal => L-Histidine. L-Histidinal + H2O + NAD+ <=> L-Histidine + NADH + H+ (R01163, EC 1.1.1.23). Catalysed by histidinol dehydrogenase: GM3708_279.

## Further reactions
L-Histidine => Hercynine. L-Histidine + 3 S-Adenosyl-L-methionine + H+ <=> Hercynine + 3 S-Adenosyl-L-homocysteine (R01169, EC 2.1.1.44). Catalysed by L-histidine Nalpha-methyltransferase: GM3708_149.
Imidazole-4-acetaldehyde => Imidazole-4-acetate. Imidazole-4-acetaldehyde + NAD+ + H2O <=> Imidazole-4-acetate + NADH + H+ (R04065, EC 1.2.1.3). Catalysed by aldehyde dehydrogenase (NAD+): GM3708_166.
